Pathway: Citrate cycle (TCA cycle) - Cellulophaga omnivescoria
KEGG pathway comn00020
Organism: Cellulophaga omnivescoria (Prokaryotes > Bacteria > Bacteroidota > Cellulophaga)
Genes are placed on KEGG's reference pathway by orthology. The organism may not use every step.
Class: Metabolism > Carbohydrate metabolism

The citrate cycle (TCA cycle, Krebs cycle) is an important aerobic pathway for the final steps of the oxidation of carbohydrates and fatty acids. The cycle starts with acetyl-CoA, the activated form of acetate, derived from glycolysis and pyruvate oxidation for carbohydrates and from beta oxidation of fatty acids. The two-carbon acetyl group in acetyl-CoA is transferred to the four-carbon compound of oxaloacetate to form the six-carbon compound of citrate. In a series of reactions two carbons in citrate are oxidized to CO2 and the reaction pathway supplies NADH for use in the oxidative phosphorylation and other metabolic processes. The pathway also supplies important precursor metabolites including 2-oxoglutarate. At the end of the cycle the remaining four-carbon part is transformed back to oxaloacetate. According to the genome sequence data, many organisms seem to lack genes for the full cycle, but contain genes for specific segments.

Citrate cycle (TCA cycle, Krebs cycle) (module M00009, complete in this genome):
(1) Acetyl-CoA + Oxaloacetate <=> Citrate. Citrate + CoA <=> Acetyl-CoA + H2O + Oxaloacetate (R00351, EC 2.3.3.1). Catalysed by citrate synthase: PBN93_10790.
(2) Citrate <=> Isocitrate. Citrate <=> cis-Aconitate + H2O (R01325, EC 4.2.1.3). Catalysed by aconitate hydratase A / 2-methylisocitrate dehydratase: PBN93_02355. Then: Isocitrate <=> cis-Aconitate + H2O (R01900, EC 4.2.1.3). Catalysed by aconitate hydratase A / 2-methylisocitrate dehydratase: PBN93_02355. Alternatively: Citrate <=> Isocitrate (R01324, EC 4.2.1.3). Catalysed by aconitate hydratase A / 2-methylisocitrate dehydratase: PBN93_02355.
(3) Isocitrate => 2-Oxoglutarate. Isocitrate + NADP+ <=> Oxalosuccinate + NADPH + H+ (R01899, EC 1.1.1.42). Catalysed by isocitrate dehydrogenase: PBN93_00075. Then: Oxalosuccinate <=> 2-Oxoglutarate + CO2 (R00268, EC 1.1.1.42). Catalysed by isocitrate dehydrogenase: PBN93_00075. Alternatively: Isocitrate + NADP+ <=> 2-Oxoglutarate + CO2 + NADPH + H+ (R00267, EC 1.1.1.42). Catalysed by isocitrate dehydrogenase: PBN93_00075.
(4) 2-Oxoglutarate + Enzyme N6-(lipoyl)lysine => [Dihydrolipoyllysine-residue succinyltransferase] S-succinyldihydrolipoyllysine. 2-Oxoglutarate + Thiamin diphosphate <=> 3-Carboxy-1-hydroxypropyl-ThPP + CO2 (R00621, EC 1.2.4.2). Catalysed by 2-oxoglutarate dehydrogenase E1 component: PBN93_09010. Then: 3-Carboxy-1-hydroxypropyl-ThPP + Enzyme N6-(lipoyl)lysine <=> [Dihydrolipoyllysine-residue succinyltransferase] S-succinyldihydrolipoyllysine + Thiamin diphosphate (R03316, EC 1.2.4.2). Catalysed by 2-oxoglutarate dehydrogenase E1 component: PBN93_09010. Alternatively: 2-Oxoglutarate + Enzyme N6-(lipoyl)lysine <=> [Dihydrolipoyllysine-residue succinyltransferase] S-succinyldihydrolipoyllysine + CO2 (R01700, EC 1.2.4.2). Catalysed by 2-oxoglutarate dehydrogenase E1 component: PBN93_09010.
(5) [Dihydrolipoyllysine-residue succinyltransferase] S-succinyldihydrolipoyllysine <=> Succinyl-CoA + Enzyme N6-(dihydrolipoyl)lysine. Succinyl-CoA + Enzyme N6-(dihydrolipoyl)lysine <=> CoA + [Dihydrolipoyllysine-residue succinyltransferase] S-succinyldihydrolipoyllysine (R02570, EC 2.3.1.61). Catalysed by 2-oxoglutarate dehydrogenase E2 component (dihydrolipoamide succinyltransferase): PBN93_02455, odhB (PBN93_09015).
(6) Enzyme N6-(dihydrolipoyl)lysine <=> Enzyme N6-(lipoyl)lysine. Enzyme N6-(dihydrolipoyl)lysine + NAD+ <=> Enzyme N6-(lipoyl)lysine + NADH + H+ (R07618, EC 1.8.1.4). Catalysed by dihydrolipoyl dehydrogenase: lpdA (PBN93_00945), lpdA (PBN93_15145).
(7) Succinyl-CoA <=> Succinate. ATP + Succinate + CoA <=> ADP + Orthophosphate + Succinyl-CoA (R00405, EC 6.2.1.5). Catalysed by succinyl-CoA synthetase alpha subunit: sucD (PBN93_14845); succinyl-CoA synthetase beta subunit: sucC (PBN93_00500).
(8) Succinate <=> Fumarate. Quinone + Succinate <=> Hydroquinone + Fumarate (R02164, EC 1.3.5.1). Catalysed by succinate dehydrogenase flavoprotein subunit: PBN93_06950; succinate dehydrogenase iron-sulfur subunit: PBN93_06955; succinate dehydrogenase cytochrome b subunit: PBN93_06945.
(9) Fumarate <=> (S)-Malate. (S)-Malate <=> Fumarate + H2O (R01082, EC 4.2.1.2). Catalysed by fumarate hydratase, class II: fumC (PBN93_13545).
(10) (S)-Malate => Oxaloacetate. (S)-Malate + NAD+ <=> Oxaloacetate + NADH + H+ (R00342, EC 1.1.1.37). Catalysed by malate dehydrogenase: PBN93_11415. Alternatively: (S)-Malate + Quinone <=> Oxaloacetate + Hydroquinone (R00361, EC 1.1.5.4). Catalysed by malate dehydrogenase (quinone): mqo (PBN93_05435).

Pyruvate oxidation, pyruvate => acetyl-CoA (module M00307, complete in this genome):
(1) Pyruvate + Thiamin diphosphate => 2-(alpha-Hydroxyethyl)thiamine diphosphate. Pyruvate + Thiamin diphosphate <=> 2-(alpha-Hydroxyethyl)thiamine diphosphate + CO2 (R00014, EC 1.2.4.1). Catalysed by pyruvate dehydrogenase E1 component subunit alpha: pdhA (PBN93_10295); pyruvate dehydrogenase E1 component subunit beta: PBN93_09715.
(2) 2-(alpha-Hydroxyethyl)thiamine diphosphate + Enzyme N6-(lipoyl)lysine <=> [Dihydrolipoyllysine-residue acetyltransferase] S-acetyldihydrolipoyllysine + Thiamin diphosphate (R03270, EC 1.2.4.1). Catalysed by pyruvate dehydrogenase E1 component subunit alpha: pdhA; pyruvate dehydrogenase E1 component subunit beta: PBN93_09715.
(3) [Dihydrolipoyllysine-residue acetyltransferase] S-acetyldihydrolipoyllysine <=> Acetyl-CoA + Enzyme N6-(dihydrolipoyl)lysine. Acetyl-CoA + Enzyme N6-(dihydrolipoyl)lysine <=> CoA + [Dihydrolipoyllysine-residue acetyltransferase] S-acetyldihydrolipoyllysine (R02569, EC 2.3.1.12). Catalysed by pyruvate dehydrogenase E2 component (dihydrolipoyllysine-residue acetyltransferase): PBN93_10300.
  Alternative to steps 1-3: Pyruvate => Acetyl-CoA. Pyruvate + CoA + NAD+ <=> Acetyl-CoA + CO2 + NADH + H+ (R00209, EC 1.2.1.104). Catalysed by pyruvate dehydrogenase E1 component subunit alpha: pdhA; pyruvate dehydrogenase E1 component subunit beta: PBN93_09715; dihydrolipoyl dehydrogenase: lpdA; pyruvate dehydrogenase E2 component (dihydrolipoyllysine-residue acetyltransferase): PBN93_10300.
(4) Enzyme N6-(dihydrolipoyl)lysine <=> Enzyme N6-(lipoyl)lysine. Reaction R07618 (lpdA), as in step 6 of module M00009.

Further reactions:
  Oxaloacetate => Phosphoenolpyruvate. ATP + Oxaloacetate <=> ADP + Phosphoenolpyruvate + CO2 (R00341, EC 4.1.1.49). Catalysed by phosphoenolpyruvate carboxykinase (ATP): pckA (PBN93_04565).
  Pyruvate => Oxaloacetate. ATP + Pyruvate + HCO3- <=> ADP + Orthophosphate + Oxaloacetate (R00344, EC 6.4.1.1). Catalysed by pyruvate carboxylase: PBN93_02800.

Compounds on the reference map, across all species:
Pyruvate; Acetyl-CoA; 2-Oxoglutarate; Oxaloacetate; Succinate; Thiamin diphosphate; Phosphoenolpyruvate; Succinyl-CoA; Fumarate; (S)-Malate; Citrate; Isocitrate; cis-Aconitate; 2-(alpha-Hydroxyethyl)thiamine diphosphate; Oxalosuccinate; 3-Carboxy-1-hydroxypropyl-ThPP; Enzyme N6-(lipoyl)lysine; Enzyme N6-(dihydrolipoyl)lysine; [Dihydrolipoyllysine-residue succinyltransferase] S-succinyldihydrolipoyllysine; [Dihydrolipoyllysine-residue acetyltransferase] S-acetyldihydrolipoyllysine

Modules complete in this genome:
  Citrate cycle, first carbon oxidation, oxaloacetate => 2-oxoglutarate (M00010)
  Citrate cycle, second carbon oxidation, 2-oxoglutarate => oxaloacetate (M00011)
  Gluconeogenesis, oxaloacetate => fructose-6P (M00003)
  Citrate cycle (TCA cycle, Krebs cycle) (M00009)
  Pyruvate oxidation, pyruvate => acetyl-CoA (M00307)

Related pathways:
  Glycolysis / Gluconeogenesis; Ascorbate and aldarate metabolism; Fatty acid biosynthesis; Fatty acid degradation; Oxidative phosphorylation; Arginine biosynthesis; Alanine, aspartate and glutamate metabolism; Valine, leucine and isoleucine degradation; Tyrosine metabolism; D-Amino acid metabolism; Glyoxylate and dicarboxylate metabolism
